Metabolic network rhea_DROME of Drosophila melanogaster (Fruit fly): one group of reactions.

- inositol-3-phosphate synthase: D-glucose 6-phosphate <=> 1D-myo-inositol 3-phosphate [generic compartment 1]. Genes: Inos

Group: Isomerases: intramolecular lyases (EC 5.5)
